GMP biosynthesis in Campylobacter hominis ATCC BAA-381

Class: Purine metabolism. Proteins placed by automatic annotation (unreviewed entries).

Other members. Genes: CHAB381_0625 (A7I121)
